Arginine and proline metabolism - Nonlabens marinus
KEGG pathway nmf00330
Organism: Nonlabens marinus (Prokaryotes > Bacteria > Bacteroidota > Nonlabens)
The steps and any description are KEGG's general ones. This genome's genes are matched to them by orthology.
Only part of this genome's gene assignments is listed here.
Class: Metabolism > Amino acid metabolism

## Proline metabolism (module M00972, complete in this genome)
1. L-Ornithine <=> L-Glutamate 5-semialdehyde. L-Ornithine + 2-Oxoglutarate <=> L-Glutamate 5-semialdehyde + L-Glutamate (R00667, EC 2.6.1.13). Catalysed by ornithine--oxo-acid transaminase: NMS_1589.
2. L-Glutamate 5-semialdehyde <=> (S)-1-Pyrroline-5-carboxylate. L-Glutamate 5-semialdehyde <=> (S)-1-Pyrroline-5-carboxylate + H2O (R03314). Non-enzymatic.
3. (S)-1-Pyrroline-5-carboxylate <=> L-Proline. L-Proline + NAD+ <=> (S)-1-Pyrroline-5-carboxylate + NADH + H+ (R01248, EC 1.5.1.2). Catalysed by pyrroline-5-carboxylate reductase: NMS_2293. Alternatively: L-Proline + NADP+ <=> (S)-1-Pyrroline-5-carboxylate + NADPH + H+ (R01251, EC 1.5.1.2). Catalysed by pyrroline-5-carboxylate reductase: NMS_2293.
4. L-Proline => (S)-1-Pyrroline-5-carboxylate. L-Proline + Quinone <=> (S)-1-Pyrroline-5-carboxylate + Hydroquinone (R01253, EC 1.5.5.2). Catalysed by proline dehydrogenase: NMS_2228.

## Proline biosynthesis, glutamate => proline (module M00015, complete in this genome)
1. L-Glutamate => L-Glutamyl 5-phosphate. ATP + L-Glutamate <=> ADP + L-Glutamyl 5-phosphate (R00239, EC 2.7.2.11). Catalysed by glutamate 5-kinase: NMS_2294.
2. L-Glutamyl 5-phosphate => L-Glutamate 5-semialdehyde. L-Glutamate 5-semialdehyde + Orthophosphate + NADP+ <=> L-Glutamyl 5-phosphate + NADPH + H+ (R03313, EC 1.2.1.41). Catalysed by glutamate-5-semialdehyde dehydrogenase: NMS_2295.
3. L-Glutamate 5-semialdehyde <=> (S)-1-Pyrroline-5-carboxylate. L-Glutamate 5-semialdehyde <=> (S)-1-Pyrroline-5-carboxylate + H2O (R03314). Non-enzymatic.
4. (S)-1-Pyrroline-5-carboxylate <=> L-Proline. Reaction R01251 (NMS_2293), as in step 3 of module M00972.

## Further reactions
L-Arginine => Agmatine. L-Arginine <=> Agmatine + CO2 (R00566, EC 4.1.1.19). Catalysed by arginine decarboxylase: NMS_0350.
N4-Acetylaminobutanal => 4-Acetamidobutanoate. N4-Acetylaminobutanal + NAD+ + H2O <=> 4-Acetamidobutanoate + NADH + H+ (R05050, EC 1.2.1.3). Catalysed by aldehyde dehydrogenase (NAD+): NMS_2446.
L-Glutamate 5-semialdehyde => L-Glutamate. L-Glutamate 5-semialdehyde + NADP+ + H2O <=> L-Glutamate + NADPH + H+ (R13148, EC 1.2.1.88). Catalysed by 1-pyrroline-5-carboxylate dehydrogenase: NMS_1313.
4-Guanidinobutanamide => 4-Guanidinobutanoate. 4-Guanidinobutanamide + H2O <=> 4-Guanidinobutanoate + Ammonia (R03180, EC 3.5.1.4). Catalysed by amidase: NMS_1702.
4-Aminobutyraldehyde => 4-Aminobutanoate. 4-Aminobutyraldehyde + NADP+ + H2O <=> 4-Aminobutanoate + NADPH + H+ (R01986, EC 1.2.1.3). Catalysed by aldehyde dehydrogenase (NAD+): NMS_2446.
4-Aminobutyraldehyde => 4-Aminobutanoate. 4-Aminobutyraldehyde + NAD+ + H2O <=> 4-Aminobutanoate + NADH + H+ (R02549, EC 1.2.1.3). Catalysed by aldehyde dehydrogenase (NAD+): NMS_2446.
Putrescine => N-Acetylputrescine. Acetyl-CoA + Putrescine <=> CoA + N-Acetylputrescine (R01154, EC 2.3.1.57). Catalysed by diamine N-acetyltransferase: NMS_2017.
N1-(3-Aminopropyl)agmatine => Urea + Spermidine. N1-(3-Aminopropyl)agmatine + H2O <=> Spermidine + Urea (R10347, EC 3.5.3.24). Catalysed by N1-aminopropylagmatine ureohydrolase: NMS_0351.
L-Glutamate 5-semialdehyde => L-Glutamate. L-Glutamate 5-semialdehyde + NAD+ + H2O <=> L-Glutamate + NADH + H+ (R00245, EC 1.2.1.88). Catalysed by 1-pyrroline-5-carboxylate dehydrogenase: NMS_1313.
(S)-1-Pyrroline-5-carboxylate => L-Glutamate. (S)-1-Pyrroline-5-carboxylate + NAD+ + 2 H2O <=> L-Glutamate + NADH + H+ (R00707, EC 1.2.1.88). Catalysed by 1-pyrroline-5-carboxylate dehydrogenase: NMS_1313.
L-1-Pyrroline-3-hydroxy-5-carboxylate => Hydroxyproline. Hydroxyproline + NAD+ <=> L-1-Pyrroline-3-hydroxy-5-carboxylate + NADH + H+ (R03291, EC 1.5.1.2). Catalysed by pyrroline-5-carboxylate reductase: NMS_2293.
L-1-Pyrroline-3-hydroxy-5-carboxylate => Hydroxyproline. Hydroxyproline + NADP+ <=> L-1-Pyrroline-3-hydroxy-5-carboxylate + NADPH + H+ (R03293, EC 1.5.1.2). Catalysed by pyrroline-5-carboxylate reductase: NMS_2293.
L-4-Hydroxyglutamate semialdehyde => L-erythro-4-Hydroxyglutamate. L-erythro-4-Hydroxyglutamate + NADH + H+ <=> L-4-Hydroxyglutamate semialdehyde + NAD+ + H2O (R05051, EC 1.2.1.88). Catalysed by 1-pyrroline-5-carboxylate dehydrogenase: NMS_1313.
L-1-Pyrroline-3-hydroxy-5-carboxylate => L-erythro-4-Hydroxyglutamate. L-1-Pyrroline-3-hydroxy-5-carboxylate + NAD+ + 2 H2O <=> L-erythro-4-Hydroxyglutamate + NADH + H+ (R04444, EC 1.2.1.88). Catalysed by 1-pyrroline-5-carboxylate dehydrogenase: NMS_1313.
L-1-Pyrroline-3-hydroxy-5-carboxylate => L-erythro-4-Hydroxyglutamate. L-1-Pyrroline-3-hydroxy-5-carboxylate + NADP+ + 2 H2O <=> L-erythro-4-Hydroxyglutamate + NADPH + H+ (R04445, EC 1.2.1.88). Catalysed by 1-pyrroline-5-carboxylate dehydrogenase: NMS_1313.

## Modules complete in this genome
Proline biosynthesis, glutamate => proline (M00015)
Proline degradation, proline => glutamate (M00970)
Proline metabolism (M00972)
